Organism: Nautilia profundicola AmH. Proteins placed by automatic annotation (unreviewed entries).

Sub-pathway: glycolate from 2-phosphoglycolate
Step 1 of 1: phosphoglycolate phosphatase (EC 3.1.3.18). Genes: gph (NAMH_0926, B9L9M0)
  2-phosphoglycolate + H2O = glycolate + phosphate [RHEA:14369]

Pathway: glycolate biosynthesis (organic acid metabolism) in Nautilia profundicola AmH.
